Organism: Fluoribacter dumoffii. Proteins placed by automatic annotation (unreviewed entries).

Sub-pathway: 5-aminolevulinate from L-glutamyl-tRNA(Glu)
Step 1 of 2: glutamyl-tRNA reductase (EC 1.2.1.70). Genes: hemA (NCTC11370_00553, A0A377G828)
  (S)-4-amino-5-oxopentanoate + tRNA(Glu) + NADP(+) = L-glutamyl-tRNA(Glu) + NADPH + H(+) [RHEA:12344]
Step 2 of 2: glutamate-1-semialdehyde 2,1-aminomutase (EC 5.4.3.8). Genes: hemL (NCTC11370_01441, A0A377G9H3)
  (S)-4-amino-5-oxopentanoate = 5-aminolevulinate [RHEA:14265]

Sub-pathway: coproporphyrinogen-III from 5-aminolevulinate
Step 1 of 4: porphobilinogen synthase (EC 4.2.1.24). Genes: hemB (NCTC11370_01129, A0A377G9K9)
  2 5-aminolevulinate = porphobilinogen + 2 H2O + H(+) [RHEA:24064]
Step 2 of 4: hydroxymethylbilane synthase (EC 2.5.1.61). Genes: hemC (NCTC11370_00269, A0A377G5Y4)
  4 porphobilinogen + H2O = hydroxymethylbilane + 4 NH4(+) [RHEA:13185]
Step 3 of 4: uroporphyrinogen-III synthase (EC 4.2.1.75). Genes: NCTC11370_00268 (A0A377G5Y9)
  hydroxymethylbilane = uroporphyrinogen III + H2O [RHEA:18965]
Step 4 of 4: uroporphyrinogen decarboxylase (EC 4.1.1.37). Genes: hemE (NCTC11370_02410, A0A377GBX8)
  uroporphyrinogen III + 4 H(+) = coproporphyrinogen III + 4 CO2 [RHEA:19865]

Sub-pathway: protoporphyrinogen-IX from coproporphyrinogen-III (O2 route)
Step 1 of 1: coproporphyrinogen oxidase (EC 1.3.3.3). Genes: hemF (NCTC11370_01752, A0A377GA85)
  coproporphyrinogen III + O2 + 2 H(+) = protoporphyrinogen IX + 2 CO2 + 2 H2O [RHEA:18257]

Sub-pathway: protoporphyrin-IX from protoporphyrinogen-IX
Step 1 of 1. Genes: NCTC11370_01439 (A0A377G9A3)
  protoporphyrinogen IX + 3 A = protoporphyrin IX + 3 AH2 [RHEA:62000]

Pathway: protoporphyrin-IX biosynthesis (porphyrin-containing compound metabolism) in Fluoribacter dumoffii.
